Organism: Zea mays CML322
Source: MaizeGDB_E2P2_CML322 E2P2 pathway table (computationally predicted pathway/genome database)

Reactions in order:
1. (E)-4-coumaroyl-CoA + cyanidin-3-O-β-D-glucoside => cyanidin 3-(p-coumaroyl)-glucoside + coenzyme A (EC 2.3.1.215)
   enzyme: anthocyanidin 3-O-glucoside 6''-O-acyltransferase, encoded by Zm00025ab282230
2. UDP-α-D-glucose + cyanidin 3-(p-coumaroyl)-glucoside => shisonin + UDP (EC 2.4.1)
   no enzyme is linked to this step in the database
3. cyanidin-3-O-β-D-glucoside + UDP-α-D-glucose => cyanidin 3,5-di-O-β-D-glucoside + UDP (EC 2.4.1.298)
   enzyme: anthocyanidin 3-O-glucoside 5-O-glucosyltransferase, encoded by Zm00025ab112240, Zm00025ab204140, Zm00025ab400660, Zm00025ab400670
4. (E)-4-coumaroyl-CoA + cyanidin 3,5-di-O-β-D-glucoside => shisonin + coenzyme A (EC 2.3.1)
   no enzyme is linked to this step in the database
5. shisonin + malonyl-CoA => malonylshisonin + coenzyme A (EC 2.3.1.172)
   no enzyme is linked to this step in the database
   follows step 2

Genes (5): Zm00025ab282230, Zm00025ab112240, Zm00025ab204140, Zm00025ab400660, Zm00025ab400670

The pathway described above is: shisonin biosynthesis

Identifier: PWY-5284
Pathway class: Anthocyanin Biosynthesis
Expected taxonomic range: Magnoliopsida
Expected taxonomic range: Magnoliopsida
References: PMID 10066805, 11130659, 11809447, 12590125, 10845463, 12578391

Summary (from the reference record of this pathway):
General background: Acetylated anthocyanins have been identified in a wide variety of flowering plants contributing to the coloration of flowers [PMID 10066805] [PMID 10845463], UV protection and defense [PMID 11130659]. It has been found that anthocyanins exposed to UV irradiation are quite stable in neutral aqueous solutions supporting their biological role in blooming tissues under solar radiation. However, a change in pH or a decreasing number of molecular associations (e.g. acylation) causes the isomerization of the usually predominant E-isomers into their Z-configured counterparts which may affect their further conversion in the pathway. The color-stabilizing effect of acetylated anthocyanins has been investigated with regard to their possible usage as food colorants. Moreover, in dye-sensitized solar cells shisonin has been used as a coating pigment that contributes to light energy harvesting. Shisonin (this pathway), a mono-malonylated anthocyanin, has been found in high amounts in Labiatae. Together with the bi-malonylated anthocyanin salvianin (salvianin biosynthesis) shisonin constitutes a major flower pigment in that genus [PMID 11809447]. Both anthocyanins occur predominantly in different species, i.e. shisonin in Perilla [PMID 12590125] and salvianin in Salvia and share key enzymatic steps of their respective biosyntheses comprising glucosylation and aromatic and aliphatic acylation. About the pathway: Cyanidin 3-O-β-D-glucoside represents the starting compound that is 5-O-glucosylated [PMID 10066805] to yield cyanidin-3,5-diglucoside. The formation of shisonin, the precursor for the aliphatic acylation with malonyl-CoA to form malonylshisonin is carried out via 3-aromatic acylation with p-coumaric acid [PMID 10845463]. The exact biosynthetic route towards shisonin is still a matter of debate and the succession of 5-O-glucosylation and 3-O-acylation remains to be demonstrated. However, it has been experimentally verified that the involved enzymes, i.e. anthocyanin 5-O-glucosidase and anthocyanidin 3-aromatic acyltransferase, accept the various intermediates in both branches [PMID 10066805] Both enzymes, the 3-aromatic acyltransferase and the anthocyanin-5-O-glucoside-6'''-O-malonyltransferase [PMID 12578391] that produces malonylshisonin express high affinities towards both pelargonidin (salvianin biosynthesis) and cyanidin (shisonin biosynthesis) derived anthocyanidin intermediates forming the corresponding aromatic and aliphatic acylated compounds. Interestingly, metabolic profiling of two chemo-varietal forms of Perilla, a green and a red form, revealed that only the red form accumulates malonylshisonin. The occurrence of other primary and secondary metabolites had not been influenced indicating that specific genes encoding anthocyanin biosynthesis and regulatory proteins such as Myb and bHLH transcribtion factors account for the difference in anthocyanin production between those two anthocyanin-chemotypes of Perilla [PMID 12590125].
